IMP biosynthesis via salvage pathway in Nitratireductor arenosus

Class: Purine metabolism. Proteins placed by automatic annotation (unreviewed entries).

Sub-pathway: IMP from hypoxanthine
Step 1 of 1: hypoxanthine phosphoribosyltransferase (EC 2.4.2.8). Genes: hpt (GN330_02435, A0A844Q7N8)
  IMP + diphosphate = hypoxanthine + 5-phospho-alpha-D-ribose 1-diphosphate [RHEA:17973]
  GMP + diphosphate = guanine + 5-phospho-alpha-D-ribose 1-diphosphate [RHEA:25424]
